NAD metabolism in Prevotella sp C561
Subsystem of AGORA2 Prevotella sp C561, a genome-scale metabolic model of Prevotella sp C561, version 2.01. It holds 17 reactions and 13 genes.
Reactions are grouped by the subsystem they have in other AGORA2 strains.

- L-aspartate + H2O + O2 → Hydrogen peroxide + Ammonium + Oxaloacetate in the cytoplasm. L-aspartate oxidase (EC 1.4.3.16), encoded by HMPREF0666_RS09345.
- L-aspartate + Fumarate → H+ + Iminoaspartate + Succinate in the cytoplasm. L-aspartate oxidase (EC 1.4.3.16), no gene assigned.
- Dihydroxyacetone phosphate + Iminoaspartate → 2 H2O + phosphate + quinolinate(2-) in the cytoplasm. quinolinate synthase (EC 4.1.99.-), encoded by HMPREF0666_RS09340.
- 2 H+ + 5-Phospho-alpha-D-ribose 1-diphosphate + quinolinate(2-) → CO2 + Nicotinate D-ribonucleotide + Diphosphate in the cytoplasm. Nicotinate-Nucleotide Diphosphorylase (Carboxylating) (EC 2.4.2.19), encoded by HMPREF0666_RS09335.
- ATP + H+ + Nicotinate D-ribonucleotide → Deamino-NAD+ + Diphosphate in the cytoplasm. Nicotinate-Nucleotide Adenylyltransferase (EC 2.7.7.1, 2.7.7.18), encoded by HMPREF0666_RS03040.
- ATP + Deamino-NAD+ + Ammonium → AMP + H+ + NAD+ + Diphosphate in the cytoplasm. NAD synthase (nh3) (EC 6.3.1.5, 6.3.5.1), encoded by HMPREF0666_RS02195.
- ATP + Deamino-NAD+ + L-glutamine + H2O → AMP + L-glutamate + H+ + NAD+ + Diphosphate in the cytoplasm. NAD Synthase (Glutamine-Hydrolysing) (EC 6.3.5.1), encoded by HMPREF0666_RS02195.
- 5,6-Dimethylbenzimidazole + Nicotinate D-ribonucleotide → N1-(5-Phospho-alpha-D-ribosyl)-5,6-dimethylbenzimidazole + H+ + Nicotinate in the cytoplasm. Nicotinate-nucleotide dimethylbenzimidazole phosphoribosyltransferase (EC 2.4.2.21), no gene assigned.
- H+ + Nicotinate + 5-Phospho-alpha-D-ribose 1-diphosphate → Nicotinate D-ribonucleotide + Diphosphate in the cytoplasm. NAPRTase (EC 2.4.2.11), encoded by HMPREF0666_RS04490.
- H2O + Nicotinate D-ribonucleotide → Nicotinate D-ribonucleoside + phosphate in the cytoplasm. Nicotinate D-Ribonucleotide Phosphohydrolase (EC 3.1.3.-, 3.1.3.5), encoded by HMPREF0666_RS08210 or HMPREF0666_RS09880 or HMPREF0666_RS09875.
- ATP + Nicotinate D-ribonucleoside → ADP + H+ + Nicotinate D-ribonucleotide in the cytoplasm. Nicotinate D-Ribonucleoside Kinase (EC 2.7.1.173), no gene assigned.
- H+ + Nicotinate + alpha-D-Ribose 1-phosphate ⇌ Nicotinate D-ribonucleoside + phosphate in the cytoplasm. nucleotide phosphatase (EC 2.4.2.1), encoded by HMPREF0666_RS04355 or HMPREF0666_RS13370.
- L-aspartate + O2 → Hydrogen peroxide + H+ + Iminoaspartate in the cytoplasm. L-aspartate oxidase (EC 1.4.3.16), encoded by HMPREF0666_RS09345.
- ATP + NAD+ → ADP + H+ + NADP+ in the cytoplasm. NAD Kinase (EC 2.7.1.23), encoded by HMPREF0666_RS03595.
- dTTP + NAD+ → dTDP + H+ + NADP+ in the cytoplasm. NAD kinase (dTTP) (EC 2.7.1.23), encoded by HMPREF0666_RS03595.
- phosphate + N-Ribosylnicotinamide ⇌ H+ + Nicotinamide + alpha-D-Ribose 1-phosphate in the cytoplasm. Purine-Nucleoside Phosphorylase (EC 2.4.2.-, 2.4.2.1), encoded by HMPREF0666_RS04355 or HMPREF0666_RS13370.
- H2O + Nicotinamide → Nicotinate + Ammonium in the cytoplasm. nicotinamidase (EC 3.5.1.19), encoded by HMPREF0666_RS13475.

Genes: HMPREF0666_RS09345, HMPREF0666_RS03595, HMPREF0666_RS02195, HMPREF0666_RS04490, HMPREF0666_RS13475, HMPREF0666_RS03040, HMPREF0666_RS09335, HMPREF0666_RS04355, HMPREF0666_RS13370, HMPREF0666_RS08210, HMPREF0666_RS09880, HMPREF0666_RS09875, HMPREF0666_RS09340